Organism: Brachypodium distachyon
Source: MapMan bin assignment (PLAZA 5.0)

Genes assigned to this bin (1):
- LOC100846343 (nuclear pore complex protein NUP96)

MapMan bin: Protein translocation > nucleus > nucleocytoplasmic transport > nuclear pore complex (NPC) > outer ring > scaffold nucleoporin (NUP96/MOS3)
Identifier: 23.5.1.1.1.4
Parent bin: Protein translocation > nucleus > nucleocytoplasmic transport > nuclear pore complex (NPC) > outer ring
